Organism: Bos taurus

Receptors in cell-cell communication lists:
- [this ligand]: listed by ConnectomeDB2025; inferred from the human pair; PMID 25171406, 20679223

Ligand: PCDHGB4